Glutathione biosynthesis in Agitococcus lubricus

Class: Sulfur metabolism. Proteins placed by automatic annotation (unreviewed entries).

Sub-pathway: glutathione from L-cysteine and L-glutamate
Step 1 of 2: glutamate--cysteine ligase (EC 6.3.2.2). Genes: gshA (C8N29_11081, A0A2T5IY96)
  L-cysteine + L-glutamate + ATP = gamma-L-glutamyl-L-cysteine + ADP + phosphate + H(+) [RHEA:13285]
Step 2 of 2: glutathione synthase (EC 6.3.2.3). Genes: gshB (C8N29_10187, A0A2T5J334)
  gamma-L-glutamyl-L-cysteine + glycine + ATP = glutathione + ADP + phosphate + H(+) [RHEA:13557]
